# Bacterial chemotaxis - Methylobacterium phyllosphaerae
KEGG pathway mphy02030
Organism: Methylobacterium phyllosphaerae (Prokaryotes > Bacteria > Alphaproteobacteria > Methylobacterium)
Derived from the reference map by orthology, which does not show that the pathway is active here.
Class: Cellular Processes > Cell motility

Interactions and regulation (reference wiring, genes placed by orthology):
  Key: -> activation, -| inhibition, => induced expression, =| repressed expression, --- binding, -+- dissociation, ..> indirect effect, -/- lost interaction, ... state change.
  MCBMB27_01796 [cheA] group (MCBMB27_01796 [cheA], MCBMB27_03557 [cheA], MCBMB27_04276 [cheA], MCBMB27_05862 [cheA]) -> MCBMB27_00481 [cheY] group (MCBMB27_00481 [cheY], MCBMB27_03555 [cheY], MCBMB27_04273 [cheY], MCBMB27_04840 [cheY], MCBMB27_05127 [cheY], MCBMB27_05865 [cheY]); MCBMB27_01797 [cheB] group (MCBMB27_01797 [cheB], MCBMB27_03554 [cheB], MCBMB27_04281 [cheB], MCBMB27_05856 [cheB], MCBMB27_03951 [cheBR]) (phosphorylation)
  MCBMB27_01797 [cheB] group -> MCBMB27_00115 [mcp] group (MCBMB27_00115 [mcp], MCBMB27_00266 [mcp], MCBMB27_00393 [mcp], MCBMB27_00397 [mcp], MCBMB27_00552 [mcp], MCBMB27_00698 [mcp], MCBMB27_01205 [mcp], MCBMB27_01449 [mcp], MCBMB27_01600 [mcp], MCBMB27_01703 [mcp], MCBMB27_01706 [mcp], MCBMB27_01851 [mcp], MCBMB27_01975 [mcp], MCBMB27_02077 [mcp], MCBMB27_02384 [mcp], MCBMB27_02406 [mcp], MCBMB27_02494 [mcp], MCBMB27_02495 [mcp], MCBMB27_02673 [mcp], MCBMB27_02675 [mcp], MCBMB27_03019 [mcp], MCBMB27_03156 [mcp], MCBMB27_03300 [mcp], MCBMB27_03621 [mcp], MCBMB27_03987 [mcp], MCBMB27_04078 [mcp], MCBMB27_04166 [mcp], MCBMB27_04252 [mcp], MCBMB27_04275 [mcp], MCBMB27_04278 [mcp], MCBMB27_04380 [mcp], MCBMB27_04396 [mcp], MCBMB27_04581 [mcp], MCBMB27_04627 [mcp], MCBMB27_04830 [mcp], MCBMB27_05180 [mcp], MCBMB27_05182 [mcp], MCBMB27_05590 [mcp], MCBMB27_05798 [mcp], MCBMB27_05859 [mcp], MCBMB27_05863 [mcp]) (demethylation, inhibition)
  MCBMB27_00115 [mcp] group -> the complex of MCBMB27_01792 [cheW] group (MCBMB27_01792 [cheW], MCBMB27_01794 [cheW], MCBMB27_03556 [cheW], MCBMB27_04277 [cheW], MCBMB27_04279 [cheW], MCBMB27_05858 [cheW], MCBMB27_05860 [cheW]) + MCBMB27_01796 [cheA] group
  MCBMB27_00481 [cheY] group ..> the complex of MCBMB27_01342 [fliN]/MCBMB27_03287 [fliN]/MCBMB27_04499 [fliN] + MCBMB27_00417 [fliM]/MCBMB27_01340 [fliM] + MCBMB27_01343 [fliG]/MCBMB27_04501 [fliG]
  the complex of MCBMB27_01342 [fliN]/MCBMB27_03287 [fliN]/MCBMB27_04499 [fliN] + MCBMB27_00417 [fliM]/MCBMB27_01340 [fliM] + MCBMB27_01343 [fliG]/MCBMB27_04501 [fliG] ..> the complex of MCBMB27_03867 [motA] + MCBMB27_01327 [motB]/MCBMB27_03818 [motB]/MCBMB27_03866 [motB]
  MCBMB27_01793 [cheR] group (MCBMB27_01793 [cheR], MCBMB27_03553 [cheR], MCBMB27_04280 [cheR], MCBMB27_05857 [cheR], MCBMB27_03951 [cheBR]) -> MCBMB27_00115 [mcp] group (methylation, inhibition)
  MCBMB27_00480 [cheZ]/MCBMB27_04706 [cheZ]/MCBMB27_05344 [cheZ] -| MCBMB27_00481 [cheY] group (dephosphorylation)
  MCBMB27_01342 [fliN]/MCBMB27_03287 [fliN]/MCBMB27_04499 [fliN] -| MCBMB27_00481 [cheY] group (dephosphorylation)

Genes:
  MCBMB27_00115: putative methyl-accepting chemotaxis AlkN [K03406]
  MCBMB27_00266: putative methyl-accepting chemotaxis AlkN [K03406]
  MCBMB27_00393: putative methyl-accepting chemotaxis AlkN [K03406]
  MCBMB27_00397: putative methyl-accepting chemotaxis AlkN [K03406]
  MCBMB27_00552: putative methyl-accepting chemotaxis AlkN [K03406]
  MCBMB27_00698: putative methyl-accepting chemotaxis AlkN [K03406]
  MCBMB27_01205: putative methyl-accepting chemotaxis AlkN [K03406]
  MCBMB27_01449: putative methyl-accepting chemotaxis AlkN [K03406]
  MCBMB27_01600: methyl-accepting chemotaxis protein McpB [K03406]
  MCBMB27_01703: putative methyl-accepting chemotaxis AlkN [K03406]
  MCBMB27_01706: putative methyl-accepting chemotaxis AlkN [K03406]
  MCBMB27_01851: putative methyl-accepting chemotaxis AlkN [K03406]
  MCBMB27_01975: putative methyl-accepting chemotaxis AlkN [K03406]
  MCBMB27_02077: putative methyl-accepting chemotaxis AlkN [K03406]
  MCBMB27_02384: methyl-accepting chemotaxis protein PctA [K03406]
  MCBMB27_02406: putative methyl-accepting chemotaxis AlkN [K03406]
  MCBMB27_02494: putative methyl-accepting chemotaxis AlkN [K03406]
  MCBMB27_02495: putative methyl-accepting chemotaxis AlkN [K03406]
  MCBMB27_02673: putative methyl-accepting chemotaxis AlkN [K03406]
  MCBMB27_02675: methyl-accepting chemotaxis protein McpB [K03406]
  MCBMB27_03019: putative methyl-accepting chemotaxis AlkN [K03406]
  MCBMB27_03156: putative methyl-accepting chemotaxis AlkN [K03406]
  MCBMB27_03300: putative methyl-accepting chemotaxis AlkN [K03406]
  MCBMB27_03621: putative methyl-accepting chemotaxis AlkN [K03406]
  MCBMB27_03987: putative methyl-accepting chemotaxis AlkN [K03406]
  MCBMB27_04078: putative methyl-accepting chemotaxis AlkN [K03406]
  MCBMB27_04166: putative methyl-accepting chemotaxis AlkN [K03406]
  MCBMB27_04252: putative methyl-accepting chemotaxis AlkN [K03406]
  MCBMB27_04275: methyl-accepting chemotaxis protein McpB [K03406]
  MCBMB27_04278: putative sensory transducer protein [K03406]
  MCBMB27_04380: putative methyl-accepting chemotaxis AlkN [K03406]
  MCBMB27_04396: putative methyl-accepting chemotaxis AlkN [K03406]
  MCBMB27_04581: methyl-accepting chemotaxis protein McpB [K03406]
  MCBMB27_04627: putative methyl-accepting chemotaxis AlkN [K03406]
  MCBMB27_04830: putative methyl-accepting chemotaxis AlkN [K03406]
  MCBMB27_05180: putative methyl-accepting chemotaxis AlkN [K03406]
  MCBMB27_05182: putative methyl-accepting chemotaxis AlkN [K03406]
  MCBMB27_05590: putative methyl-accepting chemotaxis AlkN [K03406]
  MCBMB27_05798: putative methyl-accepting chemotaxis AlkN [K03406]
  MCBMB27_05859: putative sensory transducer protein [K03406]
  MCBMB27_05863: methyl-accepting chemotaxis protein McpB [K03406]
  MCBMB27_01796: chemotaxis protein CheA [K03407; EC 2.7.13.3]
  MCBMB27_03557: chemotaxis protein CheA [K03407; EC 2.7.13.3]
  MCBMB27_04276: chemotaxis protein CheA [K03407; EC 2.7.13.3]
  MCBMB27_05862: chemotaxis protein CheA [K03407; EC 2.7.13.3]
  MCBMB27_01792: putative chemotaxis protein CheW [K03408]
  MCBMB27_01794: motility and Chemotaxis [K03408]
  MCBMB27_03556: chemotaxis protein CheW [K03408]
  MCBMB27_04277: chemotaxis protein CheW [K03408]
  MCBMB27_04279: putative chemotaxis protein CheW [K03408]
  MCBMB27_05858: chemotaxis protein CheW [K03408]
  MCBMB27_05860: chemotaxis protein CheW [K03408]
  MCBMB27_00481: chemotaxis protein CheY [K03413]
  MCBMB27_03555: protein PilG [K03413]
  MCBMB27_04273: chemotaxis protein CheY [K03413]
  MCBMB27_04840: chemotaxis protein CheY [K03413]
  MCBMB27_05127: motility and Chemotaxis [K03413]
  MCBMB27_05865: chemotaxis protein CheY [K03413]
  MCBMB27_00480: chemotaxis protein [K03414]
  MCBMB27_04706: chemotaxis protein [K03414]
  MCBMB27_05344: chemotaxis protein CheZ [K03414]
  MCBMB27_01797: chemotaxis response regulator protein-glutamate methylesterase 1 [K03412; EC 3.1.1.61, 3.5.1.44]
  MCBMB27_03554: chemotaxis response regulator protein-glutamate methylesterase of group 2 operon [K03412; EC 3.1.1.61, 3.5.1.44]
  MCBMB27_04281: chemotaxis response regulator protein-glutamate methylesterase 2 [K03412; EC 3.1.1.61, 3.5.1.44]
  MCBMB27_05856: chemotaxis response regulator protein-glutamate methylesterase 2 [K03412; EC 3.1.1.61, 3.5.1.44]
  MCBMB27_03951: putative 1041 kDa protein in hypE 3'region [K13924; EC 2.1.1.80, 3.1.1.61]
  MCBMB27_01793: chemotaxis protein methyltransferase [K00575; EC 2.1.1.80]
  MCBMB27_03553: chemotaxis protein methyltransferase 1 [K00575; EC 2.1.1.80]
  MCBMB27_04280: chemotaxis protein methyltransferase 1 [K00575; EC 2.1.1.80]
  MCBMB27_05857: chemotaxis protein methyltransferase 1 [K00575; EC 2.1.1.80]
  MCBMB27_01343: flagellar motor switch protein FliG [K02410]
  MCBMB27_04501: flagellar motor switch protein FliG [K02410]
  MCBMB27_00417: flagellar motor switch protein FliM [K02416]
  MCBMB27_01340: flagellar motor switch protein FliM [K02416]
  MCBMB27_01342: flagellar motor switch protein FliN [K02417]
  MCBMB27_03287: flagellar motor switch protein FliN [K02417]
  MCBMB27_04499: flagellar motor switch protein FliN [K02417]
  MCBMB27_01339: motility protein
  MCBMB27_03817: motility protein
  MCBMB27_03867: chemotaxis protein PomA [K02556]
  MCBMB27_01327: chemotaxis protein LafU [K02557]
  MCBMB27_03818: putative flagellar export/assembly protein LafU [K02557]
  MCBMB27_03866: motility and Chemotaxis [K02557]
